Organism: Mus musculus (translated from human by orthology)
Evidence: text mining, prediction, high-throughput screens or automatic expansion of pathway diagrams; not curated as such by hand

Text-mined or predicted regulation:
1. Foxa1 (Hepatocyte nuclear factor 3-alpha) regulates transcription of [this gene product] [PAZAR, DoRothEA confidence D; PMID 21572391]
2. Transcription factors without a cited paper, each regulates transcription of [this gene product]: Cebpa, E2f1, Egr1, Esr1, Gata3, Hnf4a, Prdm14, Runx1, Sox2, Stat1, Tfap2c [PAZAR, DoRothEA confidence D]; Ctcf [HOCOMOCO, JASPAR, PAZAR, DoRothEA confidence C]; Suz12 [ENCODE-proximal]

Target: Brinp2
Identifier: Q6DFY8
Protein name: BMP/retinoic acid-inducible neural-specific protein 2